DUMP biosynthesis in Corynebacterium sphenisci DSM 44792

Class: Pyrimidine metabolism. Proteins placed by automatic annotation (unreviewed entries).

Sub-pathway: dUMP from dCTP
Step 1 of 1: dCTP deaminase (dUMP-forming) (EC 3.5.4.30). Genes: dcd (CSPHI_11430, A0A1L7D007)
  dCTP + 2 H2O = dUMP + NH4(+) + diphosphate [RHEA:19205]

Sub-pathway: dUMP from dCTP (dUTP route)
Step 2 of 2: dUTP diphosphatase (EC 3.6.1.23). Genes: dut (CSPHI_05895, A0A1L7CXW4)
  dUTP + H2O = dUMP + diphosphate + H(+) [RHEA:10248]
